Valine, leucine, and isoleucine metabolism in Flavobacterium ummariense DS 12
Subsystem of EMBL GEMs Flavobacterium ummariense DS 12, a genome-scale metabolic model of Flavobacterium ummariense DS 12. It holds 9 reactions and 7 genes.
The model file names no subsystems; reactions are grouped by the subsystem or pathway that their identifiers have in BiGG, VMH, KEGG or MetaCyc, so a group may be only a fragment of its pathway.

reaction | equation | compartment | EC | gene rule | PMID
3HBCOAHL: 3-hydroxyisobutyryl-CoA hydrolase | H2O + (S)-3-Hydroxyisobutyryl-CoA → CoA + H+ + 3-Hydroxy-2-methylpropanoate | cytosol | 3.1.2.4 | - | -
ACOADH2: Acyl CoA dehydrogenase  isobutyryl CoA | O2 + 2 Isobutyryl-CoA → 2 H2O + 2 2-Methylprop-2-enoyl-CoA | cytosol | 1.3.99.2 | WP_091522690.1 or WP_091526166.1 | -
ILETA: Isoleucine transaminase | 2-Oxoglutarate + L-Isoleucine ⇌ (S)-3-Methyl-2-oxopentanoate + L-Glutamate | cytosol | 2.6.1.42 | WP_091524744.1 or WP_091525222.1 | -
LEUTA: Leucine transaminase | 2-Oxoglutarate + L-Leucine ⇌ 4-Methyl-2-oxopentanoate + L-Glutamate | cytosol | 2.6.1.67 | WP_091524744.1 or WP_091525222.1 | -
LLEUDr: L leucine dehydrogenase | H2O + L-Leucine + NAD+ ⇌ 4-Methyl-2-oxopentanoate + H+ + NADH + Ammonium | cytosol | 1.4.1.9 | WP_091525327.1 | -
VALTA: Valine transaminase | 2-Oxoglutarate + L-Valine ⇌ 3-Methyl-2-oxobutanoate + L-Glutamate | cytosol | 2.6.1.6 | WP_091524744.1 or WP_091525222.1 | -
VALDHr: Valine dehydrogenase | H2O + NAD+ + L-Valine ⇌ 3-Methyl-2-oxobutanoate + H+ + NADH + Ammonium | cytosol | 1.4.1.23, 1.4.1.9 | WP_091525327.1 | -
VPAMTr: Valine-pyruvate aminotransferase | 3-Methyl-2-oxobutanoate + L-Alanine → Pyruvate + L-Valine | cytosol | 2.6.1.66 | WP_091526325.1 | -
THRD_L: L-threonine deaminase | L-Threonine → 2-Oxobutanoate + Ammonium | cytosol | 4.3.1.19 | WP_091525974.1 | -